# Chromatin organisation > post-translational histone modification > histone acetylation > NuA4 histone acetyltransferase complex > TINTIN module > component EAF7

Organism: Oryza sativa ssp. indica
Source: MapMan bin assignment (PLAZA 5.0)

Genes assigned to this bin (1):
- OsR498G0511169800.01

Identifier: 12.3.1.1.3.1
Parent bin: Chromatin organisation > post-translational histone modification > histone acetylation > NuA4 histone acetyltransferase complex > TINTIN module
